A KEGG organism pathway
Organism: Plantibacter flavus (Prokaryotes > Bacteria > Actinomycetota > Plantibacter)
Projected from a reference pathway through KEGG orthologs, so not all of it need apply to this organism.
Only part of this genome's gene assignments is listed here.

Reactions:
- Phosphatidate => CDP-diacylglycerol. CTP + Phosphatidate <=> Diphosphate + CDP-diacylglycerol (R01799, EC 2.7.7.41). Catalysed by phosphatidate cytidylyltransferase: BWO91_08325.
- sn-Glycero-3-phosphocholine => sn-Glycerol 3-phosphate + Choline. sn-Glycero-3-phosphocholine + H2O <=> Choline + sn-Glycerol 3-phosphate (R01030, EC 3.1.4.46). Catalysed by glycerophosphoryl diester phosphodiesterase: BWO91_05725.
- sn-Glycero-3-phosphoethanolamine => Ethanolamine + sn-Glycerol 3-phosphate. sn-Glycero-3-phosphoethanolamine + H2O <=> Ethanolamine + sn-Glycerol 3-phosphate (R01470, EC 3.1.4.46). Catalysed by glycerophosphoryl diester phosphodiesterase: BWO91_05725.
- Phosphatidylglycerol => Cardiolipin. 2 Phosphatidylglycerol <=> Cardiolipin + Glycerol (R07390, EC 2.7.8.-). Catalysed by cardiolipin synthase A/B: BWO91_04880.

The pathway described above: Glycerophospholipid metabolism - Plantibacter flavus
KEGG pathway pflu00564
Class: Metabolism > Lipid metabolism
